MapMan bin: Coenzyme metabolism > tetrapyrrole biosynthesis > protoporphyrin IX formation > uroporphyrinogen III decarboxylase
Species: Beta vulgaris subsp. vulgaris
Database: MapMan bin assignment (MapMan store resource 534)
Identifier: 7.12.4.1
Parent bin: Coenzyme metabolism > tetrapyrrole biosynthesis > protoporphyrin IX formation

Genes assigned to this bin (2):
- bv2_029980_yocq
- bv4_085710_gdzh
